Organism: Oryza longistaminata
Source: PlantRegMap
Method: promoter scan with the factor's binding motif, no further support

Genes with the motif in their promoter (133):
AMDW01030285.1_FG001, AMDW01040830.1_FG001, AMDW01072032.1_FG001, AMDW01081456.1_FG001, AMDW01136851.1_FG001, KN538681.1_FG229, KN538686.1_FG099, KN538687.1_FG105, KN538692.1_FG007, KN538692.1_FG106, KN538694.1_FG063, KN538695.1_FG009, KN538702.1_FG022, KN538703.1_FG017, KN538705.1_FG047, KN538715.1_FG025, KN538726.1_FG017, KN538734.1_FG011, KN538755.1_FG024, KN538756.1_FG016, KN538768.1_FG018, KN538768.1_FG020, KN538771.1_FG015, KN538773.1_FG014, KN538787.1_FG014,
KN538795.1_FG031, KN538802.1_FG024, KN538809.1_FG002, KN538817.1_FG013, KN538819.1_FG055, KN538848.1_FG002, KN538850.1_FG008, KN538870.1_FG020, KN538878.1_FG013, KN538890.1_FG002, KN538890.1_FG039, KN538914.1_FG009, KN538924.1_FG014, KN538964.1_FG003, KN538966.1_FG013, KN538983.1_FG007, KN538991.1_FG014, KN538994.1_FG012, KN538998.1_FG009, KN539004.1_FG001, KN539019.1_FG016, KN539031.1_FG004, KN539031.1_FG021, KN539035.1_FG011, KN539042.1_FG006,
KN539055.1_FG008, KN539057.1_FG013, KN539067.1_FG015, KN539092.1_FG004, KN539124.1_FG002, KN539132.1_FG001, KN539149.1_FG014, KN539244.1_FG008, KN539267.1_FG012, KN539267.1_FG018, KN539320.1_FG010, KN539329.1_FG009, KN539331.1_FG007, KN539352.1_FG002, KN539355.1_FG006, KN539421.1_FG007, KN539441.1_FG001, KN539457.1_FG008, KN539462.1_FG009, KN539497.1_FG001, KN539505.1_FG004, KN539507.1_FG001, KN539507.1_FG007, KN539529.1_FG007, KN539531.1_FG008,
KN539542.1_FG001, KN539561.1_FG006, KN539573.1_FG004, KN539586.1_FG007, KN539608.1_FG014, KN539621.1_FG001, KN539662.1_FG011, KN539688.1_FG005, KN539690.1_FG006, KN539700.1_FG002, KN539741.1_FG003, KN539783.1_FG008, KN539796.1_FG002, KN539810.1_FG005, KN539849.1_FG006, KN539851.1_FG001, KN539885.1_FG001, KN539887.1_FG002, KN539891.1_FG005, KN539942.1_FG003, KN539995.1_FG001, KN540058.1_FG006, KN540142.1_FG001, KN540201.1_FG001, KN540241.1_FG006,
KN540261.1_FG003, KN540292.1_FG003, KN540292.1_FG004, KN540320.1_FG003, KN540335.1_FG002, KN540463.1_FG001, KN540468.1_FG001, KN540488.1_FG005, KN540494.1_FG006, KN540506.1_FG001, KN540540.1_FG006, KN540602.1_FG001, KN540781.1_FG004, KN540816.1_FG003, KN541376.1_FG001, KN541470.1_FG004, KN541499.1_FG002, KN541566.1_FG001, KN541649.1_FG002, KN541668.1_FG001, KN541822.1_FG001, KN542031.1_FG001, KN542111.1_FG002, KN542377.1_FG001, KN542378.1_FG001,
KN542550.1_FG001, KN542554.1_FG001, KN542713.1_FG001, KN543357.1_FG001, KN543380.1_FG003, KN543510.1_FG001, KN543523.1_FG001, KN544205.1_FG001

Regulon: KN538735.1_FG007 targets
